Chlorocyclohexane and chlorobenzene degradation in Pseudomonas asiatica
Subsystem of 2219225.11 (emmamglass/ProbioticsAndWomensHealth), a genome-scale metabolic model of Pseudomonas asiatica. It holds 13 reactions and 13 genes.
The model file names no subsystems; reactions are grouped by the subsystem or pathway that their identifiers have in BiGG, VMH, KEGG or MetaCyc, so a group may be only a fragment of its pathway.
Gene identifiers with a prefix, such as iod:EJO50_03545, appear to be sequence matches in KEGG and can belong to other species.

reaction | equation | compartment | EC | gene rule | PMID
4-carboxymethylenebut-2-en-4-olide lactonohydrolase | trans-4-Carboxymethylenebut-2-en-4-olide + H2O <=> Maleylacetate + H+ | cytosol | 3.1.1.45 | iod:EJO50_03545 or srub:C2R22_03425 or hyr:BSY239_2371 or llu:AKJ09_01258 or cyh:Cyan8802_2805 or moc:BB934_10560 or xba:C7S18_18470 | -
4-Carboxymethylenebut-2-en-4-olide lactonohydrolase | 4-Carboxymethylenebut-2-en-4-olide + H2O <=> H+ + Maleylacetate | cytosol | 3.1.1.45 | iod:EJO50_03545 or srub:C2R22_03425 or hyr:BSY239_2371 or llu:AKJ09_01258 or cyh:Cyan8802_2805 or moc:BB934_10560 or xba:C7S18_18470 | -
4-carboxymethylenebut-2-en-4-olide lactonohydrolase | 2,5-Dichloro-carboxymethylenebut-2-en-4-olide + H2O => 2,5-Dichloro-4-oxohex-2-enedioate + H+ | cytosol | 3.1.1.45 | iod:EJO50_03545 or srub:C2R22_03425 or hyr:BSY239_2371 or llu:AKJ09_01258 or cyh:Cyan8802_2805 or moc:BB934_10560 or xba:C7S18_18470 | -
2,3,5-trichlorodienelactone lactonohydrolase | 2,3,5-Trichlorodienelactone + H2O => 2,3,5-Trichloromaleylacetate + H+ | cytosol | 3.1.1.45 | iod:EJO50_03545 or srub:C2R22_03425 or hyr:BSY239_2371 or llu:AKJ09_01258 or cyh:Cyan8802_2805 or moc:BB934_10560 or xba:C7S18_18470 | -
rxn02969 | 4-Chlorocatechol + O2 => 3-Chloro-cis,cis-muconate + 2 H+ | cytosol | 1.13.11.1 | ppt:PPS_3179 or ppuh:B479_13450 | -
rxn03691 | 3-Chloro-cis,cis-muconate + H+ <=> Protoanemonin + Cl- + CO2 | cytosol | 5.5.1.1 | ppuh:B479_15785 | -
LINB2-RXN | 2,4,5-Trichloro-2,5-cyclohexadiene-1-ol + H2O <=> 2,5-Dichloro-2,5-cyclohexadiene-1,4-diol + H+ + Cl- | cytosol | 3.8.1.5 | hme:HFX_2390 or dia:Dtpsy_1592 | -
1,3,4,6-Tetrachloro-1,4-cyclohexadiene chlorohydrolase | 1,3,4,6-Tetrachloro-1,4-cyclohexadiene + H2O <=> H+ + Cl- + 2,4,5-Trichloro-2,5-cyclohexadiene-1-ol | cytosol | 3.8.1.5 | hme:HFX_2390 or dia:Dtpsy_1592 | -
beta-hexachlorocyclohexane halidohydrolase | beta-BHC + H2O <=> beta-2,3,4,5,6-Pentachlorocyclohexanol + H+ + Cl- | cytosol | 3.8.1.5 | hme:HFX_2390 or dia:Dtpsy_1592 | -
beta-2,3,4,5,6-Pentachlorocyclohexanol halidohydrolase | H2O + beta-2,3,4,5,6-Pentachlorocyclohexanol <=> beta-2,3,5,6-Tetrachloro-1,4-cyclohexanediol + H+ + Cl- | cytosol | 3.8.1.5 | hme:HFX_2390 or dia:Dtpsy_1592 | -
Protoanemonin lactonohydrolase | H2O + Protoanemonin <=> cis-Acetylacrylate + H+ | cytosol | 3.1.1.45 | iod:EJO50_03545 or srub:C2R22_03425 or hyr:BSY239_2371 or llu:AKJ09_01258 or cyh:Cyan8802_2805 or moc:BB934_10560 or xba:C7S18_18470 | -
tetrachlorocatechol:oxygen 1,2-oxidoreductase | Tetrachloro-1,2-benzenediol + O2 => Tetrachloro-cis,cis-muconate + H+ | cytosol | 1.13.11.1 | ppt:PPS_3179 or ppuh:B479_13450 | -
rxn03706 | O2 + 4-Chlorocatechol => 5-Chloro-2-hydroxymuconic semialdehyde + H+ | cytosol | 1.13.11.2 | shv:AAT16_09320 | -

Genes: ppuh:B479_15785, iod:EJO50_03545, srub:C2R22_03425, hyr:BSY239_2371, llu:AKJ09_01258, cyh:Cyan8802_2805, moc:BB934_10560, xba:C7S18_18470, ppt:PPS_3179, ppuh:B479_13450, shv:AAT16_09320, hme:HFX_2390, dia:Dtpsy_1592